Menaquinone biosynthesis in Gloeobacter violaceus PCC 7421

Genome GCF_000011385.1 (Cyanobacteriota); 6 of 12 orthologous groups present.

- MenH, 2-succinyl-6-hydroxy-2,4-cyclohexadiene-1-carboxylate synthase (COG0596; EC 4.2.99.20): GLL_RS00265 (WP_164928419.1, 447 aa), GLL_RS04160 (WP_011140798.1, 280 aa), GLL_RS06315 (WP_011141217.1, 297 aa), GLL_RS06645 (WP_164928730.1, 286 aa), GLL_RS06805 (WP_164928745.1, 337 aa), GLL_RS07100 (WP_011141368.1, 299 aa), GLL_RS07395 (WP_011141422.1, 292 aa), GLL_RS07460 (WP_011141435.1, 315 aa), GLL_RS10370 (WP_164928911.1, 253 aa), GLL_RS11595 (WP_011142238.1, 249 aa), GLL_RS12075 (WP_011142331.1, 288 aa), GLL_RS14480 (WP_011142803.1, 286 aa), GLL_RS15775 (WP_011143051.1, 297 aa), GLL_RS17185 (WP_011143319.1, 300 aa), GLL_RS18280 (WP_011143535.1, 284 aa), GLL_RS18960 (WP_164929358.1, 302 aa), GLL_RS19750 (WP_011143822.1, 296 aa), GLL_RS21895 (WP_164929487.1, 126 aa), GLL_RS21920 (WP_011144243.1, 291 aa)
- MenE/FadK, O-succinylbenzoic acid-CoA ligase (COG0318; EC 6.2.1.26): GLL_RS02270 (WP_011140438.1, 502 aa), GLL_RS05815 (WP_011141122.1, 504 aa), GLL_RS05935 (WP_011141146.1, 503 aa), GLL_RS10080 (WP_164928895.1, 587 aa), GLL_RS10090 (WP_011141948.1, 532 aa), GLL_RS10105 (WP_011141951.1, 584 aa)
- FadM, 1,4-dihydroxy-2-naphthoyl-CoA hydrolase (COG0824; EC 3.1.2.28): GLL_RS01280 (WP_011140243.1, 134 aa), GLL_RS07580 (WP_164928787.1, 139 aa), GLL_RS10150 (WP_011141959.1, 150 aa)
- MenA, 1,4-dihydroxy-2-naphthoate polyprenyltransferase (COG1575; EC 2.5.1.74): GLL_RS08210 (WP_011141577.1, 295 aa)
- Add, 6-amino-6-deoxyfutalosine deaminase (COG1816; EC 3.5.4.40): GLL_RS00615 (WP_011140125.1, 337 aa)
- MtnN, Futalosine hydrolase (COG0775; EC 3.2.2.26): GLL_RS20870 (WP_011144039.1, 221 aa)
Not found in this genome: MenF (COG1169), MenD (COG1165), MenC (COG1441), MenB (COG0447), MqnA (COG1427), MqnD (COG2107)
